Myo-inositol biosynthesis in Tetzosporium hominis

Class: Polyol metabolism. Proteins placed by automatic annotation (unreviewed entries).

Sub-pathway: myo-inositol from D-glucose 6-phosphate
Step 2 of 2: inositol-phosphate phosphatase (EC 3.1.3.25). Genes: CF394_01720 (A0A264W6D6)
  a myo-inositol phosphate + H2O = myo-inositol + phosphate [RHEA:24056]
